Organism: Sphingobium cupriresistens LL01. Proteins placed by automatic annotation (unreviewed entries).

Sub-pathway: iminoaspartate from L-aspartate (oxidase route)
Step 1 of 1: L-aspartate oxidase (EC 1.4.3.16). Genes: V473_14705 (A0A0J8AIA3)
  L-aspartate + O2 = iminosuccinate + H2O2 [RHEA:25876]

Sub-pathway: quinolinate from iminoaspartate
Step 1 of 1: quinolinate synthase (EC 2.5.1.72). Genes: nadA (V473_14230, A0A0J7XWA3)
  iminosuccinate + dihydroxyacetone phosphate = quinolinate + phosphate + 2 H2O + H(+) [RHEA:25888]

Sub-pathway: nicotinate D-ribonucleotide from quinolinate
Step 1 of 1: nicotinate-nucleotide diphosphorylase (carboxylating) (EC 2.4.2.19). Genes: V473_14220 (A0A0J7XWC2)
  nicotinate beta-D-ribonucleotide + CO2 + diphosphate = quinolinate + 5-phospho-alpha-D-ribose 1-diphosphate + 2 H(+) [RHEA:12733]

Sub-pathway: deamido-NAD(+) from nicotinate D-ribonucleotide
Step 1 of 1: nicotinate-nucleotide adenylyltransferase (EC 2.7.7.18). Genes: nadD (V473_16670, A0A0J7XS11)
  nicotinate beta-D-ribonucleotide + ATP + H(+) = deamido-NAD(+) + diphosphate [RHEA:22860]

Sub-pathway: NAD(+) from deamido-NAD(+) (L-Gln route)
Step 1 of 1: NAD(+) synthase (glutamine-hydrolyzing) (EC 6.3.5.1). Genes: nadE (V473_11595, A0A0J8A6E1), nadE (V473_17520, A0A0J8AGN9)
  deamido-NAD(+) + L-glutamine + ATP + H2O = L-glutamate + AMP + diphosphate + NAD(+) + H(+) [RHEA:24384]

Pathway: NAD(+) biosynthesis (cofactor biosynthesis) in Sphingobium cupriresistens LL01.
